MapMan bin: Protein modification > targeting peptide maturation > mitochondrion > IMP inner mitochondrial membrane signal peptidase heterodimer > component IMP1
Species: Daucus carota
Database: MapMan bin assignment (PLAZA 5.0)
Identifier: 18.11.2.1.1
Parent bin: Protein modification > targeting peptide maturation > mitochondrion > IMP inner mitochondrial membrane signal peptidase heterodimer

Genes assigned to this bin (2):
- DCAR_019629
- DCAR_027949
